A KEGG organism pathway
Organism: Staphylococcus arlettae (Prokaryotes > Bacteria > Bacilli > Staphylococcus)
Projected from a reference pathway through KEGG orthologs, so not all of it need apply to this organism.

## Reaction sequence 1 (genes listed for only part of it)
1) GTP => Formamidopyrimidine nucleoside triphosphate. GTP + H2O <=> Formamidopyrimidine nucleoside triphosphate (R00428, EC 3.5.4.16). Catalysed by GTP cyclohydrolase IB: folE2 (SAP2_21990).
2) Formamidopyrimidine nucleoside triphosphate => 2,5-Diaminopyrimidine nucleoside triphosphate. Formamidopyrimidine nucleoside triphosphate + H2O <=> 2,5-Diaminopyrimidine nucleoside triphosphate + Formate (R05046, EC 3.5.4.16). Catalysed by GTP cyclohydrolase IB: folE2.
3) 2,5-Diaminopyrimidine nucleoside triphosphate <=> 2,5-Diamino-6-(5'-triphosphoryl-3',4'-trihydroxy-2'-oxopentyl)-amino-4-oxopyrimidine (R05048, EC 3.5.4.16). Catalysed by GTP cyclohydrolase IB: folE2.
4) 2,5-Diamino-6-(5'-triphosphoryl-3',4'-trihydroxy-2'-oxopentyl)-amino-4-oxopyrimidine => 7,8-Dihydroneopterin 3'-triphosphate. 7,8-Dihydroneopterin 3'-triphosphate + H2O <=> 2,5-Diamino-6-(5'-triphosphoryl-3',4'-trihydroxy-2'-oxopentyl)-amino-4-oxopyrimidine (R04639, EC 3.5.4.16). Catalysed by GTP cyclohydrolase IB: folE2.
5) 7,8-Dihydroneopterin 3'-triphosphate => Dihydroneopterin phosphate. Reaction R04638. No gene is listed for this step.
6) Dihydroneopterin phosphate => 7,8-Dihydroneopterin. Reaction R04621. No gene is listed for this step.
* Alternative to steps 5-6: 7,8-Dihydroneopterin 3'-triphosphate => 7,8-Dihydroneopterin. 7,8-Dihydroneopterin 3'-triphosphate + 3 H2O <=> 7,8-Dihydroneopterin + 3 Orthophosphate (R04620, EC 3.1.3.1). Catalysed by alkaline phosphatase: SAP2_06680.
7) 7,8-Dihydroneopterin => 6-(Hydroxymethyl)-7,8-dihydropterin. 7,8-Dihydroneopterin <=> Glycolaldehyde + 6-(Hydroxymethyl)-7,8-dihydropterin (R03504, EC 4.1.2.25). Catalysed by 7,8-dihydroneopterin aldolase/epimerase/oxygenase: SAP2_23180.
8) 6-(Hydroxymethyl)-7,8-dihydropterin => 6-Hydroxymethyl-7,8-dihydropterin diphosphate. ATP + 6-(Hydroxymethyl)-7,8-dihydropterin <=> AMP + 6-Hydroxymethyl-7,8-dihydropterin diphosphate (R03503, EC 2.7.6.3). Catalysed by 2-amino-4-hydroxy-6-hydroxymethyldihydropteridine diphosphokinase: SAP2_23170.
9) From the product of step 7: 6-(Hydroxymethyl)-7,8-dihydropterin => Dihydropteroate. 6-(Hydroxymethyl)-7,8-dihydropterin + 4-Aminobenzoate <=> Dihydropteroate + H2O (R03066, EC 2.5.1.15). Catalysed by dihydropteroate synthase: SAP2_23190.
10) From the product of step 8: 6-Hydroxymethyl-7,8-dihydropterin diphosphate => Dihydropteroate. 6-Hydroxymethyl-7,8-dihydropterin diphosphate + 4-Aminobenzoate <=> Diphosphate + Dihydropteroate (R03067, EC 2.5.1.15). Catalysed by dihydropteroate synthase: SAP2_23190.
11) Dihydropteroate => Dihydrofolate. ATP + Dihydropteroate + L-Glutamate <=> ADP + Orthophosphate + Dihydrofolate (R02237, EC 6.3.2.12, 6.3.2.17). Catalysed by dihydrofolate synthase / folylpolyglutamate synthase: SAP2_11810.
12) Dihydrofolate <=> Tetrahydrofolate. Tetrahydrofolate + NAD+ <=> Dihydrofolate + NADH + H+ (R00936, EC 1.5.1.3). Catalysed by dihydrofolate reductase: folA (SAP2_14070); dihydrofolate reductase (trimethoprim resistance protein): SAP2_17960. Alternatively: Tetrahydrofolate + NADP+ <=> Dihydrofolate + NADPH + H+ (R00939, EC 1.5.1.3). Catalysed by dihydrofolate reductase: folA; dihydrofolate reductase (trimethoprim resistance protein): SAP2_17960.

## Reaction sequence 2
1) GTP => Formamidopyrimidine nucleoside triphosphate. Reaction R00428 (folE2), as in step 1 of reaction sequence 1.
2) Formamidopyrimidine nucleoside triphosphate => 2,5-Diaminopyrimidine nucleoside triphosphate. Reaction R05046 (folE2), as in step 2 of reaction sequence 1.
3) 2,5-Diaminopyrimidine nucleoside triphosphate => 2,5-Diamino-6-(5'-triphosphoryl-3',4'-trihydroxy-2'-oxopentyl)-amino-4-oxopyrimidine. Reaction R05048 (folE2), as in step 3 of reaction sequence 1.
4) 2,5-Diamino-6-(5'-triphosphoryl-3',4'-trihydroxy-2'-oxopentyl)-amino-4-oxopyrimidine => 7,8-Dihydroneopterin 3'-triphosphate. Reaction R04639 (folE2), as in step 4 of reaction sequence 1.
5) 7,8-Dihydroneopterin 3'-triphosphate => 6-Carboxy-5,6,7,8-tetrahydropterin. 7,8-Dihydroneopterin 3'-triphosphate + H2O <=> 6-Carboxy-5,6,7,8-tetrahydropterin + Acetaldehyde + Triphosphate (R09959, EC 4.1.2.50). Catalysed by 6-pyruvoyltetrahydropterin/6-carboxytetrahydropterin synthase: SAP2_04160, SAP2_20640.
6) 6-Carboxy-5,6,7,8-tetrahydropterin => 7-Carboxy-7-carbaguanine. 6-Carboxy-5,6,7,8-tetrahydropterin <=> 7-Carboxy-7-carbaguanine + Ammonia (R10002, EC 4.3.99.3). Catalysed by 7-carboxy-7-deazaguanine synthase: queE (SAP2_20650).
7) 7-Carboxy-7-carbaguanine => 7-Cyano-7-carbaguanine. 2 ATP + Ammonia + 7-Carboxy-7-carbaguanine <=> 2 AMP + 2 Diphosphate + 7-Cyano-7-carbaguanine (R09978, EC 6.3.4.20). Catalysed by 7-cyano-7-deazaguanine synthase: queC (SAP2_20630).
8) 7-Cyano-7-carbaguanine => 7-Aminomethyl-7-carbaguanine. 7-Aminomethyl-7-carbaguanine + 2 NADP+ <=> 7-Cyano-7-carbaguanine + 2 NADPH + 2 H+ (R07605, EC 1.7.1.13). Catalysed by 7-cyano-7-deazaguanine reductase: queF (SAP2_20450).

## Reaction sequence 3
1) GTP => (8S)-3',8-Cyclo-7,8-dihydroguanosine 5'-triphosphate. GTP + S-Adenosyl-L-methionine + Reduced acceptor <=> (8S)-3',8-Cyclo-7,8-dihydroguanosine 5'-triphosphate + 5'-Deoxyadenosine + L-Methionine + Acceptor (R09394, EC 4.1.99.22). Catalysed by GTP 3',8-cyclase: moaA (SAP2_07180).
2) (8S)-3',8-Cyclo-7,8-dihydroguanosine 5'-triphosphate => Precursor Z. (8S)-3',8-Cyclo-7,8-dihydroguanosine 5'-triphosphate + H2O <=> Precursor Z + Diphosphate (R11372, EC 4.6.1.17). Catalysed by cyclic pyranopterin monophosphate synthase: moaC (SAP2_07120).
3) Precursor Z => Molybdopterin. Precursor Z + 2 Thiocarboxy-[sulfur-carrier protein] <=> Molybdopterin + 2 Sulfur-carrier protein (R09395, EC 2.8.1.12). Catalysed by molybdopterin synthase catalytic subunit: SAP2_07150.
4) Molybdopterin => Adenylated molybdopterin. ATP + Molybdopterin <=> Diphosphate + Adenylated molybdopterin (R09726, EC 2.7.7.75). Catalysed by molybdopterin adenylyltransferase: SAP2_07110.
5) Adenylated molybdopterin => Molybdoenzyme molybdenum cofactor. Adenylated molybdopterin + Molybdate <=> Molybdoenzyme molybdenum cofactor + AMP + H2O (R09735, EC 2.10.1.1). Catalysed by molybdopterin molybdotransferase: SAP2_07130.

## Further reactions
* GTP => 2,5-Diamino-6-(5-phospho-D-ribosylamino)pyrimidin-4(3H)-one. GTP + 4 H2O <=> Formate + 2,5-Diamino-6-(5-phospho-D-ribosylamino)pyrimidin-4(3H)-one + 2 Orthophosphate (R00425, EC 3.5.4.25). Catalysed by 3,4-dihydroxy 2-butanone 4-phosphate synthase / GTP cyclohydrolase II: ribBA (SAP2_10740).
* 7,8-Dihydroneopterin 3'-triphosphate => 6-Pyruvoyltetrahydropterin. 7,8-Dihydroneopterin 3'-triphosphate <=> 6-Pyruvoyltetrahydropterin + Triphosphate (R04286, EC 4.2.3.12). Catalysed by 6-pyruvoyltetrahydropterin/6-carboxytetrahydropterin synthase: SAP2_04160, SAP2_20640.
* 7,8-Dihydroneopterin => 7,8-Dihydroxanthopterin. 7,8-Dihydroneopterin + Oxygen <=> 7,8-Dihydroxanthopterin + Formate + Glycolaldehyde (R11037, EC 1.13.11.81). Catalysed by 7,8-dihydroneopterin aldolase/epimerase/oxygenase: SAP2_23180.
* 7,8-Dihydroneopterin <=> 7,8-Dihydromonapterin (R11073, EC 5.1.99.8). Catalysed by 7,8-dihydroneopterin aldolase/epimerase/oxygenase: SAP2_23180.
* Dihydrofolate <=> Folate. Dihydrofolate + NAD+ <=> Folate + NADH + H+ (R02235, EC 1.5.1.3). Catalysed by dihydrofolate reductase: folA; dihydrofolate reductase (trimethoprim resistance protein): SAP2_17960.
* Folate => Tetrahydrofolate. Tetrahydrofolate + 2 NAD+ <=> Folate + 2 NADH + 2 H+ (R00937, EC 1.5.1.3). Catalysed by dihydrofolate reductase: folA; dihydrofolate reductase (trimethoprim resistance protein): SAP2_17960.
* Tetrahydrofolate <=> THF-L-glutamate. ATP + Tetrahydrofolate + L-Glutamate <=> ADP + Orthophosphate + THF-L-glutamate (R00942, EC 6.3.2.17). Catalysed by dihydrofolate synthase / folylpolyglutamate synthase: SAP2_11810.
* Folate => Tetrahydrofolate. Tetrahydrofolate + 2 NADP+ <=> Folate + 2 NADPH + 2 H+ (R00940, EC 1.5.1.3). Catalysed by dihydrofolate reductase: folA; dihydrofolate reductase (trimethoprim resistance protein): SAP2_17960.
* Dihydrofolate <=> Folate. Dihydrofolate + NADP+ <=> Folate + NADPH + H+ (R02236, EC 1.5.1.3). Catalysed by dihydrofolate reductase: folA; dihydrofolate reductase (trimethoprim resistance protein): SAP2_17960.
* 7,8-Dihydrobiopterin => Tetrahydrobiopterin. Tetrahydrobiopterin + NADP+ <=> 7,8-Dihydrobiopterin + NADPH + H+ (R11765, EC 1.5.1.3). Catalysed by dihydrofolate reductase: folA.
* Molybdoenzyme molybdenum cofactor => Guanylyl molybdenum cofactor. Molybdoenzyme molybdenum cofactor + GTP <=> Guanylyl molybdenum cofactor + Diphosphate (R11581, EC 2.7.7.77). Catalysed by molybdenum cofactor guanylyltransferase: mobA (SAP2_07170).
* Chorismate => 4-Amino-4-deoxychorismate. Chorismate + L-Glutamine <=> 4-Amino-4-deoxychorismate + L-Glutamate (R01716, EC 2.6.1.85). Catalysed by para-aminobenzoate synthetase component II: SAP2_20620; para-aminobenzoate synthetase component I: SAP2_20610.
* 4-Amino-4-deoxychorismate => 4-Aminobenzoate. 4-Amino-4-deoxychorismate <=> 4-Aminobenzoate + Pyruvate (R05553, EC 4.1.3.38). Catalysed by 4-amino-4-deoxychorismate lyase: SAP2_20600.
* THF-polyglutamate <=> THF-polyglutamate. ATP + THF-polyglutamate(n) + L-Glutamate <=> ADP + Orthophosphate + THF-polyglutamate(n+1) (R04241, EC 6.3.2.17). Catalysed by dihydrofolate synthase / folylpolyglutamate synthase: SAP2_11810.

This pathway is Folate biosynthesis - Staphylococcus arlettae.
KEGG pathway sarl00790
Class: Metabolism > Metabolism of cofactors and vitamins

## Modules complete in this genome
* Tetrahydrofolate biosynthesis, GTP => THF (M00126)
* Molybdenum cofactor biosynthesis, GTP => molybdenum cofactor (M00880)
* PreQ1 biosynthesis, GTP => 7-Aminomethyl-7-deazaguanine (M00988)
